Folate Metabolism in Algoriphagus ornithinivorans DSM 15282
Subsystem of EMBL GEMs Algoriphagus ornithinivorans DSM 15282, a genome-scale metabolic model of Algoriphagus ornithinivorans DSM 15282. It holds 12 reactions and 10 genes.
The model file names no subsystems; reactions are grouped by the subsystem or pathway that their identifiers have in BiGG, VMH, KEGG or MetaCyc, so a group may be only a fragment of its pathway.

- Glycolaldehyde + H2O + Nicotinamide adenine dinucleotide → Glycolate + 2 H+ + Nicotinamide adenine dinucleotide - reduced in the cytosol. Glycolaldehyde dehydrogenase (EC 1.2.1.21), encoded by BM073_RS09990.
- ATP + 2 Amino 4 hydroxy 6 hydroxymethyl 7 8 dihydropteridine → AMP + H+ + 2 Amino 4 hydroxy 6 hydroxymethyl 7 8 dihydropteridine diphosphate in the cytosol. 2-amino-4-hydroxy-6-hydroxymethyldihydropteridine diphosphokinase, encoded by folK.
- 4-Aminobenzoate + 2 Amino 4 hydroxy 6 hydroxymethyl 7 8 dihydropteridine diphosphate → Dihydropteroate + Diphosphate in the cytosol. Dihydropteroate synthase (EC 2.5.1.15), encoded by folK or folP.
- 5,10-Methylenetetrahydrofolate + Nicotinamide adenine dinucleotide phosphate ⇌ 5,10-Methenyltetrahydrofolate + Nicotinamide adenine dinucleotide phosphate - reduced in the cytosol. Methylenetetrahydrofolate dehydrogenase (NADP) (EC 1.5.1.5), encoded by BM073_RS12815.
- H2O + 5,10-Methenyltetrahydrofolate ⇌ 10-Formyltetrahydrofolate + H+ in the cytosol. Methenyltetrahydrofolate cyclohydrolase (EC 3.5.4.9), encoded by BM073_RS12815.
- 10-Formyltetrahydrofolate + H2O → Formate + H+ + 5,6,7,8-Tetrahydrofolate in the cytosol. Formyltetrahydrofolate deformylase (EC 3.5.1.10), encoded by purU.
- H2O + 5,10-Methenyltetrahydrofolate → 5-Formyltetrahydrofolate + H+ in the cytosol. Tetrahydrofolate aminomethyltransferase (EC 2.1.2.10), encoded by BM073_RS09535.
- 5-Formyltetrahydrofolate + H+ → H2O + 5,10-Methenyltetrahydrofolate in the cytosol. Aminomethyltransferase (EC 2.1.2.10), encoded by BM073_RS04530.
- 5,10-Methylenetetrahydrofolate + Nicotinamide adenine dinucleotide → 5,10-Methenyltetrahydrofolate + Nicotinamide adenine dinucleotide - reduced in the cytosol. Methylenetetrahydrofolate dehydrogenase  NAD (EC 1.5.1.15), encoded by BM073_RS11340.
- 2 H+ + 5,10-Methylenetetrahydrofolate + Nicotinamide adenine dinucleotide phosphate - reduced → 5-Methyltetrahydrofolate + Nicotinamide adenine dinucleotide phosphate in the cytosol. 5 10 methylenetetrahydrofolatereductase  NADPH (EC 1.5.1.20), encoded by metF.
- 7,8-Dihydrofolate + Nicotinamide adenine dinucleotide phosphate ⇌ Nicotinamide adenine dinucleotide phosphate - reduced + Folate in the cytosol. Dihydrofolate reductase, encoded by BM073_RS03370.
- Nicotinamide adenine dinucleotide phosphate - reduced + Folate → 7,8-Dihydrofolate + Nicotinamide adenine dinucleotide phosphate in the cytosol. Folate reductase (EC 1.5.1.3), encoded by BM073_RS03370.

Genes: BM073_RS03370, folK, folP, BM073_RS04530, purU, BM073_RS09990, BM073_RS12815, BM073_RS11340, metF, BM073_RS09535